A KEGG organism pathway
Organism: Propioniciclava sp. MC1595 (Prokaryotes > Bacteria > Actinomycetota > Propioniciclava)
Projected from a reference pathway through KEGG orthologs, so not all of it need apply to this organism.

[Reaction sequence 1 (genes listed for only part of it)]
(1) L-Aspartate => 4-Phospho-L-aspartate. ATP + L-Aspartate <=> ADP + 4-Phospho-L-aspartate (R00480, EC 2.7.2.4). Catalysed by aspartate kinase: J4N02_14635.
(2) 4-Phospho-L-aspartate => L-Aspartate 4-semialdehyde. L-Aspartate 4-semialdehyde + Orthophosphate + NADP+ <=> 4-Phospho-L-aspartate + NADPH + H+ (R02291, EC 1.2.1.11). Catalysed by aspartate-semialdehyde dehydrogenase: J4N02_14140.
(3) L-Aspartate 4-semialdehyde <=> L-Homoserine. L-Homoserine + NAD+ <=> L-Aspartate 4-semialdehyde + NADH + H+ (R01773, EC 1.1.1.3). Catalysed by homoserine dehydrogenase: J4N02_09200. Alternatively: L-Homoserine + NADP+ <=> L-Aspartate 4-semialdehyde + NADPH + H+ (R01775, EC 1.1.1.3). Catalysed by homoserine dehydrogenase: J4N02_09200.
(4) L-Homoserine <=> O-Succinyl-L-homoserine. Succinyl-CoA + L-Homoserine <=> CoA + O-Succinyl-L-homoserine (R01777, EC 2.3.1.46). Catalysed by homoserine O-acetyltransferase/O-succinyltransferase: J4N02_08225.
(5) O-Succinyl-L-homoserine => L-Cystathionine. O-Succinyl-L-homoserine + L-Cysteine <=> L-Cystathionine + Succinate (R03260, EC 2.5.1.48). Catalysed by cystathionine gamma-synthase: J4N02_02585, metB (J4N02_12875).
(6) From the product of step 3: L-Homoserine => O-Phospho-L-homoserine. Reaction R01771. No gene is listed for this step.
(7) O-Phospho-L-homoserine => L-Cystathionine. Reaction R13363. No gene is listed for this step.
(8) L-Cystathionine => L-Homocysteine. L-Cystathionine + H2O <=> L-Homocysteine + Ammonia + Pyruvate (R01286, EC 4.4.1.13). Catalysed by cysteine-S-conjugate beta-lyase: J4N02_08010.
(9) L-Homocysteine => L-Methionine. 5-Methyltetrahydrofolate + L-Homocysteine <=> Tetrahydrofolate + L-Methionine (R00946, EC 2.1.1.13). Catalysed by 5-methyltetrahydrofolate--homocysteine methyltransferase: metH (J4N02_08515).

[Reaction sequence 2]
(1) L-Serine <=> O-Acetyl-L-serine. L-Serine + Acetyl-CoA <=> O-Acetyl-L-serine + CoA (R00586, EC 2.3.1.30). Catalysed by serine O-acetyltransferase: cysE (J4N02_11785), cysE (J4N02_15590).
(2) O-Acetyl-L-serine + Hydrogen sulfide => L-Cysteine. O-Acetyl-L-serine + Hydrogen sulfide <=> L-Cysteine + Acetate (R00897, EC 2.5.1.47). Catalysed by cysteine synthase: cysK (J4N02_11780), cysK (J4N02_15240).

[Reaction sequence 3 (genes listed for only part of it)]
(1) L-Methionine => S-Adenosyl-L-methionine. Orthophosphate + Diphosphate + S-Adenosyl-L-methionine <=> ATP + L-Methionine + H2O (R00177, EC 2.5.1.6). Catalysed by S-adenosylmethionine synthetase: J4N02_08565.
(2) S-Adenosyl-L-methionine => S-Adenosyl-L-homocysteine. S-Adenosyl-L-methionine + DNA cytosine <=> S-Adenosyl-L-homocysteine + 5-Methylcytosine in DNA (R04858, EC 2.1.1.37). Catalysed by DNA (cytosine-5)-methyltransferase 1: dcm (J4N02_01870).
(3) S-Adenosyl-L-homocysteine => L-Homocysteine. S-Adenosyl-L-homocysteine + H2O <=> Adenosine + L-Homocysteine (R00192, EC 3.13.2.1). Catalysed by adenosylhomocysteinase: J4N02_11555.
(4) L-Serine + L-Homocysteine => L-Cystathionine. Reaction R01290. No gene is listed for this step.

[Further reactions]
  5'-Methylthioadenosine => S-Methyl-5-thio-D-ribose 1-phosphate. 5'-Methylthioadenosine + Orthophosphate <=> Adenine + S-Methyl-5-thio-D-ribose 1-phosphate (R01402, EC 2.4.2.28). Catalysed by 5'-methylthioadenosine phosphorylase: J4N02_06465; purine-nucleoside/S-methyl-5'-thioadenosine phosphorylase / adenosine deaminase: J4N02_05645.
  4-Methylthio-2-oxobutanoic acid => L-Methionine. 4-Methylthio-2-oxobutanoic acid + L-Glutamate <=> L-Methionine + 2-Oxoglutarate (R07396, EC 2.6.1.57). Catalysed by aromatic-amino-acid transaminase: J4N02_16445.
  Methanethiol => L-Methionine. O-Acetyl-L-homoserine + Methanethiol <=> L-Methionine + Acetate (R00651, EC 2.5.1.49). Catalysed by O-acetylhomoserine (thiol)-lyase: J4N02_08230.
  L-Homoserine => O-Acetyl-L-homoserine. Acetyl-CoA + L-Homoserine <=> CoA + O-Acetyl-L-homoserine (R01776, EC 2.3.1.31). Catalysed by homoserine O-acetyltransferase/O-succinyltransferase: J4N02_08225.
  O-Acetyl-L-homoserine => L-Homocysteine. O-Acetyl-L-homoserine + Hydrogen sulfide <=> L-Homocysteine + Acetate (R01287, EC 2.5.1.49). Catalysed by O-acetylhomoserine (thiol)-lyase: J4N02_08230.
  O-Acetyl-L-homoserine => L-Homocysteine. O-Acetyl-L-homoserine + Thiosulfate + Thioredoxin + H+ <=> L-Homocysteine + Sulfite + Thioredoxin disulfide + Acetate (R02026). Catalysed by cystathionine gamma-synthase: J4N02_02585, metB; O-acetylhomoserine (thiol)-lyase: J4N02_08230.
  O-Acetyl-L-homoserine => L-Cystathionine. O-Acetyl-L-homoserine + L-Cysteine <=> L-Cystathionine + Acetate (R03217, EC 2.5.1.48). Catalysed by cystathionine gamma-synthase: J4N02_02585, metB.
  O-Succinyl-L-homoserine => 2-Oxobutanoate. O-Succinyl-L-homoserine + H2O <=> 2-Oxobutanoate + Succinate + Ammonia (R00999, EC 2.5.1.48). Catalysed by cystathionine gamma-synthase: J4N02_02585, metB.
  2-Oxobutanoate <=> (S)-2-Aminobutanoate. (S)-2-Aminobutanoate + 2-Oxoglutarate <=> 2-Oxobutanoate + L-Glutamate (R10991, EC 2.6.1.42). Catalysed by branched-chain amino acid aminotransferase: J4N02_07250.
  O-Succinyl-L-homoserine => L-Homocysteine. O-Succinyl-L-homoserine + Hydrogen sulfide <=> L-Homocysteine + Succinate (R01288, EC 2.5.1.48). Catalysed by cystathionine gamma-synthase: J4N02_02585, metB.
  L-Cysteine <=> Pyruvate. L-Cysteine + H2O <=> Hydrogen sulfide + Pyruvate + Ammonia (R00782, EC 4.4.1.13, 4.4.1.28). Catalysed by cysteine-S-conjugate beta-lyase: J4N02_08010; L-cysteine desulfidase: J4N02_06935.
  Mercaptopyruvate => Pyruvate. Mercaptopyruvate + Thioredoxin <=> Hydrogen sulfide + Pyruvate + Thioredoxin disulfide (R03105, EC 2.8.1.2). Catalysed by thiosulfate/3-mercaptopyruvate sulfurtransferase: J4N02_05130.
  L-Cysteine <=> D-Cysteine (R00903, EC 5.1.1.10). Catalysed by amino-acid racemase: J4N02_01590.
  L-Cystine => Thiocysteine. L-Cystine + H2O <=> Pyruvate + Ammonia + Thiocysteine (R02408, EC 4.4.1.13). Catalysed by cysteine-S-conjugate beta-lyase: J4N02_08010.
  L-Serine => Dehydroalanine. L-Serine <=> Dehydroalanine + H2O (R00590, EC 4.3.1.17). Catalysed by L-serine dehydratase: J4N02_15970.
  O-Phospho-L-serine <=> 3-Phosphonooxypyruvate. O-Phospho-L-serine + 2-Oxoglutarate <=> 3-Phosphonooxypyruvate + L-Glutamate (R04173, EC 2.6.1.52). Catalysed by phosphoserine aminotransferase: serC (J4N02_12215).
  3-Phosphonooxypyruvate <=> 3-Phospho-D-glycerate. 3-Phospho-D-glycerate + NAD+ <=> 3-Phosphonooxypyruvate + NADH + H+ (R01513, EC 1.1.1.95). Catalysed by D-3-phosphoglycerate dehydrogenase / 2-oxoglutarate reductase: serA (J4N02_09290), J4N02_12220.
  O-Phospho-L-serine => L-Cysteine. O-Phospho-L-serine + Hydrogen sulfide <=> L-Cysteine + Orthophosphate (R07274, EC 2.5.1.47). Catalysed by cysteine synthase: cysK.
  (2R)-3-Sulfolactate <=> 3-Sulfopyruvate. (2R)-3-Sulfolactate + NAD+ <=> 3-Sulfopyruvate + NADH + H+ (R07136, EC 1.1.1.37). Catalysed by malate dehydrogenase: J4N02_10510.

Name of this pathway: Cysteine and methionine metabolism - Propioniciclava sp. MC1595
KEGG pathway brt00270
Class: Metabolism > Amino acid metabolism

[Modules complete in this genome]
  Cysteine biosynthesis, serine => cysteine (M00021)
  Methionine biosynthesis, aspartate => homoserine => methionine (M00017)
